Organism: Zea mays
Source: MapMan bin assignment (MapMan store resource 537)

D-arabinose-5-phosphate isomerase (2):
LOC100384615, LOC100277365

Synthase (1):
LOC100191165

Synthetase (1):
LOC542667

MapMan bin: Cell wall organisation > pectin > rhamnogalacturonan II > biosynthesis > 2-keto-3-deoxymanno-octulosonic acid (KDO) biosynthesis
Identifier: 21.3.3.1.2
Parent bin: Cell wall organisation > pectin > rhamnogalacturonan II > biosynthesis
Child terms with annotated genes: Cell wall organisation > pectin > rhamnogalacturonan II > biosynthesis > 2-keto-3-deoxymanno-octulosonic acid (KDO) biosynthesis > D-arabinose-5-phosphate isomerase (2); Cell wall organisation > pectin > rhamnogalacturonan II > biosynthesis > 2-keto-3-deoxymanno-octulosonic acid (KDO) biosynthesis > KDO-8-phosphate synthase (1); Cell wall organisation > pectin > rhamnogalacturonan II > biosynthesis > 2-keto-3-deoxymanno-octulosonic acid (KDO) biosynthesis > CMP-KDO synthetase (1)
